# Starch and sucrose metabolism - Stygiolobus azoricus
KEGG pathway sazo00500
Organism: Stygiolobus azoricus (Prokaryotes > Archaea > Thermoproteota > Stygiolobus)
Derived from the reference map by orthology, which does not show that the pathway is active here.
Class: Metabolism > Carbohydrate metabolism

## Trehalose biosynthesis, D-glucose-1P => trehalose (module M00565, partly present)
1) D-Glucose 1-phosphate => ADP-glucose. Reaction R00948. No gene is listed for this step.
2) ADP-glucose => Amylose. ADP-glucose + Amylose <=> ADP + Amylose (R02421, EC 2.4.1.21). Catalysed by starch synthase: D1868_03225.
3) Amylose => Starch. Reaction R02110. No gene is listed for this step.
4) Starch => Maltodextrin. Starch + n H2O <=> (n+1) Maltodextrin (R11261, EC 3.2.1.68). Catalysed by isoamylase: glgX (D1868_04835).
5) Maltodextrin <=> 1-alpha-D-[(1->4)-alpha-D-Glucosyl](n-1)-alpha-D-glucopyranoside (R01824, EC 5.4.99.15). Catalysed by (1->4)-alpha-D-glucan 1-alpha-D-glucosylmutase: D1868_04830.
6) 1-alpha-D-[(1->4)-alpha-D-Glucosyl](n-1)-alpha-D-glucopyranoside => alpha,alpha-Trehalose. 1-alpha-D-[(1->4)-alpha-D-Glucosyl](n-1)-alpha-D-glucopyranoside + H2O <=> alpha,alpha-Trehalose + Maltodextrin (R11256, EC 3.2.1.141). Catalysed by maltooligosyltrehalose trehalohydrolase: treZ (D1868_04840).

## Further reactions
D-Glucose + ADP-glucose => alpha,alpha-Trehalose. ADP-glucose + D-Glucose <=> alpha,alpha-Trehalose + ADP (R08946, EC 2.4.1.245). Catalysed by trehalose synthase: D1868_02385.
alpha,alpha-Trehalose => D-Glucose. alpha,alpha-Trehalose + H2O <=> 2 D-Glucose (R00010, EC 3.2.1.28). Catalysed by alpha,alpha-trehalase: D1868_00045.
D-Glucose + UDP-glucose => alpha,alpha-Trehalose. UDP-glucose + D-Glucose <=> alpha,alpha-Trehalose + UDP (R11306, EC 2.4.1.245). Catalysed by trehalose synthase: D1868_02385.
Starch => D-Glucose. Starch + H2O <=> D-Glucose + Starch (R01790, EC 3.2.1.3). Catalysed by glucoamylase: D1868_09840.
Starch <=> Dextrin + Maltose (R02112, EC 3.2.1.1). Catalysed by alpha-amylase: D1868_03230.
Maltose => D-Glucose. Maltose + H2O <=> 2 D-Glucose (R00028, EC 3.2.1.20). Catalysed by alpha-glucosidase: D1868_07445.
Dextrin => D-Glucose. Dextrin + H2O <=> D-Glucose + Dextrin (R01791, EC 3.2.1.3). Catalysed by glucoamylase: D1868_09840.
Maltodextrin => Maltose. Maltodextrin + H2O <=> Maltose (R11262, EC 3.2.1.1). Catalysed by alpha-amylase: D1868_03230.
Sucrose => D-Glucose + D-Fructose. Sucrose + H2O <=> D-Fructose + D-Glucose (R00801, EC 3.2.1.20). Catalysed by alpha-glucosidase: D1868_07445.
